Pathway: Ascorbate and aldarate metabolism - Amycolatopsis roodepoortensis
KEGG pathway aroo00053
Organism: Amycolatopsis roodepoortensis (Prokaryotes > Bacteria > Actinomycetota > Amycolatopsis)
Projected from a reference pathway through KEGG orthologs, so not all of it need apply to this organism.
Class: Metabolism > Carbohydrate metabolism

Reactions
  UDP-glucose => UDP-glucuronate. UDP-glucose + H2O + 2 NAD+ <=> UDP-glucuronate + 2 NADH + 2 H+ (R00286, EC 1.1.1.22). Catalysed by UDPglucose 6-dehydrogenase: NQK81_06665, NQK81_26145, NQK81_32675.
  L-Gulonate <=> L-Gulono-1,4-lactone. L-Gulono-1,4-lactone + H2O <=> L-Gulonate (R02933, EC 3.1.1.17). Catalysed by gluconolactonase: NQK81_38340.
  L-Ribulose 5-phosphate <=> D-Xylulose 5-phosphate (R05850, EC 5.1.3.4). Catalysed by L-ribulose-5-phosphate 4-epimerase: NQK81_44560.
  L-Galactose => L-Galactono-1,4-lactone. L-Galactose + NAD+ <=> L-Galactono-1,4-lactone + NADH + H+ (R07675, EC 1.1.1.122). Catalysed by D-threo-aldose 1-dehydrogenase: NQK81_06495, NQK81_36485.
  D-Glucuronolactone <=> D-Glucarate. D-Glucuronolactone + NAD+ + 2 H2O <=> D-Glucarate + NADH + H+ (R02957, EC 1.2.1.3). Catalysed by aldehyde dehydrogenase (NAD+): NQK81_00115, NQK81_00565, NQK81_18475, NQK81_28150.
  D-Glucarate <=> 5-Dehydro-4-deoxy-D-glucarate. D-Glucarate <=> 5-Dehydro-4-deoxy-D-glucarate + H2O (R02752, EC 4.2.1.40). Catalysed by glucarate dehydratase: NQK81_41970.
  5-Dehydro-4-deoxy-D-glucarate <=> 2,5-Dioxopentanoate. 5-Dehydro-4-deoxy-D-glucarate <=> 2,5-Dioxopentanoate + H2O + CO2 (R02279, EC 4.2.1.41). Catalysed by 5-dehydro-4-deoxyglucarate dehydratase: NQK81_41965.
  2,5-Dioxopentanoate <=> 2-Oxoglutarate. 2,5-Dioxopentanoate + NADP+ + H2O <=> 2-Oxoglutarate + NADPH + H+ (R00264, EC 1.2.1.3). Catalysed by aldehyde dehydrogenase (NAD+): NQK81_00115, NQK81_00565, NQK81_18475, NQK81_28150.
  D-Glucarate <=> 2-Dehydro-3-deoxy-D-glucarate. D-Glucarate <=> 2-Dehydro-3-deoxy-D-glucarate + H2O (R08056, EC 4.2.1.40). Catalysed by glucarate dehydratase: NQK81_41970.
  D-Galacturonate => D-Galactaro-1,5-lactone. D-Galacturonate + NAD+ <=> D-Galactaro-1,5-lactone + NADH + H+ (R10841, EC 1.1.1.203). Catalysed by uronate dehydrogenase: NQK81_41950.

Compounds on the reference map, across all species
Pyruvate; 2-Oxoglutarate; UDP-glucose; Ascorbate; GDP-mannose; myo-Inositol; UDP-glucuronate; D-Glucuronate; D-Arabinose; D-Xylulose 5-phosphate; L-Arabinose; D-Galacturonate; 2,5-Dioxopentanoate; L-Arabinonate; D-Tagaturonate; UDP-D-galacturonate; 3-Dehydro-L-gulonate; D-Arabinono-1,4-lactone; 5-Dehydro-4-deoxy-D-glucarate; 2-Dehydro-3-deoxy-L-arabinonate; L-Gulonate; D-Glucarate; D-Arabinonate; D-Galactarate; L-Gulono-1,4-lactone; Monodehydroascorbate; L-Ribulose 5-phosphate; L-Arabinono-1,4-lactone; L-Galactono-1,4-lactone; 2-Hydroxy-3-oxopropanoate; Threonate; L-Galactose; GDP-L-galactose; D-Glucuronolactone; beta-D-Glucuronoside; 3-Dehydro-L-threonate; L-xylo-Hexulonolactone; L-Xylulose 5-phosphate; 2-Dehydro-3-deoxy-D-xylonate; 2-Dehydro-3-deoxy-D-glucarate; 1-Phospho-alpha-D-galacturonate; (4R,5S)-4,5,6-Trihydroxy-2,3-dioxohexanoate; D-Glucuronate 1-phosphate; L-Xylonate; L-Lyxonate; Dehydroascorbate; Dehydro-D-arabinono-1,4-lactone; 3-Dehydro-L-gulonate 6-phosphate; L-Gulose; L-Gulose 1-phosphate; GDP-L-gulose; beta-L-Galactose 1-phosphate; L-Galactonate; L-Ascorbate 6-phosphate; D-Galactaro-1,5-lactone; D-Galactaro-1,4-lactone; L-Galactono-1,5-lactone

Related pathways
  Citrate cycle (TCA cycle); Pentose and glucuronate interconversions; Fructose and mannose metabolism; Amino sugar and nucleotide sugar metabolism; Glyoxylate and dicarboxylate metabolism
